A KEGG organism pathway
Organism: Neptunomonas phycophila Scap09 (Prokaryotes > Bacteria > other Gammaproteobacteria > Oceanospirillales)
Derived from the reference map by orthology, which does not show that the pathway is active here.
Only part of this genome's gene assignments is listed here.

Reactions
  5'-Phosphoribosyl-N-formylglycinamide => 2-(Formamido)-N1-(5'-phosphoribosyl)acetamidine. ATP + 5'-Phosphoribosyl-N-formylglycinamide + L-Glutamine + H2O <=> ADP + Orthophosphate + 2-(Formamido)-N1-(5'-phosphoribosyl)acetamidine + L-Glutamate (R04463, EC 6.3.5.3). Catalysed by phosphoribosylformylglycinamidine synthase: purL (FLM49_04375).
  2-(Formamido)-N1-(5'-phosphoribosyl)acetamidine => Aminoimidazole ribotide. ATP + 2-(Formamido)-N1-(5'-phosphoribosyl)acetamidine <=> ADP + Orthophosphate + Aminoimidazole ribotide (R04208, EC 6.3.3.1). Catalysed by phosphoribosylformylglycinamidine cyclo-ligase: purM (FLM49_07990).
  Allantoate <=> Urea. Allantoate + H2O <=> (S)-Ureidoglycolate + Urea (R02422, EC 3.5.3.4). Catalysed by allantoicase: alc (FLM49_09905).
  Xanthosine 5'-phosphate => GMP. ATP + Xanthosine 5'-phosphate + Ammonia <=> AMP + Diphosphate + GMP (R01230, EC 6.3.5.2). Catalysed by GMP synthase (glutamine-hydrolysing): guaA (FLM49_04350).
  Xanthosine 5'-phosphate => GMP. ATP + Xanthosine 5'-phosphate + L-Glutamine + H2O <=> AMP + Diphosphate + GMP + L-Glutamate (R01231, EC 6.3.5.2). Catalysed by GMP synthase (glutamine-hydrolysing): guaA.
  Urea => HCO3- + Ammonia. Urea + 2 H2O <=> HCO3- + 2 Ammonia (R13420, EC 3.5.1.5). Catalysed by urease subunit alpha: ureC (FLM49_02595).
  ATP => AMP. ATP + H2O <=> AMP + Diphosphate (R00087, EC 3.6.1.9). Catalysed by nucleoside triphosphate diphosphatase: mazG (FLM49_13260).
  GTP => GMP. GTP + H2O <=> GMP + Diphosphate (R00426, EC 3.6.1.9). Catalysed by nucleoside triphosphate diphosphatase: mazG.
  ITP => IMP. ITP + H2O <=> IMP + Diphosphate (R00720, EC 3.6.1.66, 3.6.1.8). Catalysed by nucleoside triphosphate diphosphatase: mazG.
  Sulfate => Adenylyl sulfate. ATP + Sulfate <=> Diphosphate + Adenylyl sulfate (R00529, EC 2.7.7.4). Catalysed by sulfate adenylyltransferase subunit 2: cysD (FLM49_05240).

The pathway described above: Purine metabolism - Neptunomonas phycophila Scap09
KEGG pathway nphy00230
Class: Metabolism > Nucleotide metabolism

Modules complete in this genome
  De novo purine biosynthesis, PRPP + glutamine => IMP (M00048)
